L-lysine biosynthesis via AAA pathway in Tabrizicola oligotrophica

Class: Amino-acid biosynthesis. Proteins placed by automatic annotation (unreviewed entries).

Sub-pathway: L-lysine from L-alpha-aminoadipate (fungal route)
Step 3 of 3: saccharopine dehydrogenase (NAD(+), L-lysine-forming) (EC 1.5.1.7). Genes: G4Z14_07705 (A0A6M0QU61)
  L-saccharopine + NAD(+) + H2O = L-lysine + 2-oxoglutarate + NADH + H(+) [RHEA:12440]
